# HIF-1 signaling pathway - Saimiri boliviensis boliviensis (Bolivian squirrel monkey)
KEGG pathway sbq04066
Organism: Saimiri boliviensis boliviensis (Bolivian squirrel monkey) (Eukaryotes > Animals > Mammals > Primates)
Genes are placed on KEGG's reference pathway by orthology. The organism may not use every step.
Class: Environmental Information Processing > Signal transduction

Interactions and regulation (reference wiring, genes placed by orthology):
Key: -> activation, -| inhibition, => induced expression, =| repressed expression, --- binding, -+- dissociation, ..> indirect effect, -/- lost interaction, ... state change.
IL6 -> IL6R
IL6R -> STAT3 (indirect effect)
STAT3 => HIF1A
IFNG -> IFNGR1/IFNGR2
IFNGR1/IFNGR2 -> RELA/NFKB1 (indirect effect)
RELA/NFKB1 => HIF1A
INS/EGF/IGF1 -> INSR group (INSR, EGFR, IGF1R, ERBB2)
INSR group -> MAP2K1/MAP2K2; PIK3CB group (PIK3CB, PIK3CA, PIK3CD, PIK3R1, PIK3R2, PIK3R3) (indirect effect)
MAP2K1/MAP2K2 -> MAPK3/MAPK1
MAPK3/MAPK1 -> MKNK1/MKNK2
MAPK3/MAPK1 -| EIF4EBP1/101030055 [EIF4EBP1]
MKNK1/MKNK2 -> EIF4E1B/EIF4E/EIF4E2
EIF4EBP1/101030055 [EIF4EBP1] -| EIF4E1B/EIF4E/EIF4E2
PIK3CB group -> AKT1/AKT2/AKT3
AKT1/AKT2/AKT3 -> MTOR (indirect effect)
MTOR -> RPS6KB2/RPS6KB1
MTOR -| EIF4EBP1/101030055 [EIF4EBP1]
RPS6KB2/RPS6KB1 -> RPS6
Lipopolysaccharide -> TLR4
TLR4 -> RELA/NFKB1 (indirect effect)
the complex of VHL + RBX1 + TCEB2/101031320 [ELOB]/101050933 [ELOB] + TCEB1 -| HIF1A (ubiquitination)
Nitric oxide -| EGLN3/EGLN2/EGLN1
EGLN3/EGLN2/EGLN1 -> HIF1A
Oxygen -> EGLN3/EGLN2/EGLN1
Fe2+ -> EGLN3/EGLN2/EGLN1
the complex of ARNT + EP300/CREBBP + HIF1A => TIMP1; LTBR; EPO; TF; TFRC; VEGFA; FLT1; EGF; SERPINE1; ANGPT1/ANGPT2/ANGPT4; TEK; EDN1; NOS2; NOS3; HMOX1; NPPA; SLC2A1; PDK1; HK3 group (HK3, HK1, HK2, HKDC1); PFKL/PFKM/PFKP; GAPDH/101035230 [GAPDH]; ALDOA/ALDOB/ALDOC; PGK2/PGK1; PFKFB3; LDHB group (LDHB, LDHAL6B, LDHAL6A, 101029986 [LDH], 101047174 [LDH], 101047497 [LDH]); BCL2; CDKN1A/CDKN1B; ENO1 group (ENO1, ENO3, ENO2, 101032639 [ENO1_2_3])
Ascorbate -> EGLN3/EGLN2/EGLN1
2-Oxoglutarate -> EGLN3/EGLN2/EGLN1
101052306 [CYBB] -> Superoxide
Superoxide -> PLCG1/PLCG2
PLCG1/PLCG2 -> Diacylglycerol; D-myo-Inositol 1,4,5-trisphosphate
Diacylglycerol -> PRKCA/PRKCB/PRKCG
PRKCA/PRKCB/PRKCG -> MTOR
PRKCA/PRKCB/PRKCG -| EGLN3/EGLN2/EGLN1
Calcium cation -> CAMK2G group (CAMK2G, CAMK2D, CAMK2A, CAMK2B, 101041781 [CAMK2])
CAMK2G group -> EP300/CREBBP
PDK1 -| PDHA2/PDHA1/PDHB (phosphorylation)

Genes:
101029986: LOW QUALITY PROTEIN: L-lactate dehydrogenase A-like 6B [K00016; EC 1.1.1.27]
LDHB (101041318): LOW QUALITY PROTEIN: L-lactate dehydrogenase B chain [K00016; EC 1.1.1.27]
LDHAL6B (101045050): L-lactate dehydrogenase A-like 6B [K00016; EC 1.1.1.27]
101047174: L-lactate dehydrogenase C chain isoform X1 [K00016; EC 1.1.1.27]
101047497: LOW QUALITY PROTEIN: L-lactate dehydrogenase A chain [K00016; EC 1.1.1.27]
LDHAL6A (101048261): L-lactate dehydrogenase A-like 6A [K00016; EC 1.1.1.27]
101035230: LOW QUALITY PROTEIN: uncharacterized protein LOC101035230 [K00134; EC 1.2.1.12]
GAPDH (101039451): glyceraldehyde-3-phosphate dehydrogenase [K00134; EC 1.2.1.12]
PDHA2 (101046119): pyruvate dehydrogenase E1 component subunit alpha, testis-specific form, mitochondrial isoform X1 [K00161; EC 1.2.4.1]
PDHA1 (101051150): pyruvate dehydrogenase E1 component subunit alpha, somatic form, mitochondrial [K00161; EC 1.2.4.1]
PDHB (101028429): pyruvate dehydrogenase E1 component subunit beta, mitochondrial [K00162; EC 1.2.4.1]
HMOX1 (101039608): heme oxygenase 1 [K00510; EC 1.14.14.18]
HK3 (101029285): hexokinase-3 [K00844; EC 2.7.1.1]
HK1 (101047051): hexokinase-1 [K00844; EC 2.7.1.1]
HK2 (101047634): hexokinase-2 [K00844; EC 2.7.1.1]
HKDC1 (101049162): putative hexokinase HKDC1 [K00844; EC 2.7.1.1]
PFKL (101031244): ATP-dependent 6-phosphofructokinase, liver type isoform X1 [K00850; EC 2.7.1.11]
PFKM (101040210): ATP-dependent 6-phosphofructokinase, muscle type [K00850; EC 2.7.1.11]
PFKP (101044335): ATP-dependent 6-phosphofructokinase, platelet type isoform X1 [K00850; EC 2.7.1.11]
PIK3CB (101027982): phosphatidylinositol 4,5-bisphosphate 3-kinase catalytic subunit beta isoform isoform X1 [K00922; EC 2.7.1.153]
PIK3CA (101029768): phosphatidylinositol 4,5-bisphosphate 3-kinase catalytic subunit alpha isoform [K00922; EC 2.7.1.153]
PIK3CD (101052779): phosphatidylinositol 4,5-bisphosphate 3-kinase catalytic subunit delta isoform isoform X1 [K00922; EC 2.7.1.153]
PGK2 (101030477): phosphoglycerate kinase 2 [K00927; EC 2.7.2.3]
PGK1 (101047185): phosphoglycerate kinase 1 isoform X1 [K00927; EC 2.7.2.3]
PFKFB3 (101035211): 6-phosphofructo-2-kinase / fructose-2,6-biphosphatase 3 [K01103; EC 2.7.1.105, 3.1.3.46]
PLCG1 (101046976): LOW QUALITY PROTEIN: 1-phosphatidylinositol 4,5-bisphosphate phosphodiesterase gamma-1 [K01116; EC 3.1.4.11]
ALDOA (101036642): LOW QUALITY PROTEIN: fructose-bisphosphate aldolase A [K01623; EC 4.1.2.13]
ALDOB (101037981): fructose-bisphosphate aldolase B [K01623; EC 4.1.2.13]
ALDOC (101048446): fructose-bisphosphate aldolase C [K01623; EC 4.1.2.13]
ENO1 (101030202): alpha-enolase isoform X1 [K01689; EC 4.2.1.11]
ENO3 (101030436): beta-enolase isoform X1 [K01689; EC 4.2.1.11]
101032639: LOW QUALITY PROTEIN: alpha-enolase-like [K01689; EC 4.2.1.11]
ENO2 (101033903): gamma-enolase [K01689; EC 4.2.1.11]
BCL2 (101051366): apoptosis regulator Bcl-2 [K02161]
NFKB1 (101035787): nuclear factor NF-kappa-B p105 subunit isoform X1 [K02580]
PIK3R1 (101032496): phosphatidylinositol 3-kinase regulatory subunit alpha isoform X1 [K02649]
PIK3R2 (101033359): phosphatidylinositol 3-kinase regulatory subunit beta [K02649]
PIK3R3 (101050592): phosphatidylinositol 3-kinase regulatory subunit gamma isoform X1 [K02649]
PRKCA (101046010): protein kinase C alpha type isoform X1 [K02677; EC 2.7.11.13]
RPS6 (101038852): 40S ribosomal protein S6 [K02991]
LTBR (101042344): lymphotoxin beta receptor TNFR superfamily member 3 [K03159]
EIF4E1B (101031713): eukaryotic translation initiation factor 4E type 1B [K03259]
EIF4E (101043550): eukaryotic translation initiation factor 4E [K03259]
EIF4E2 (101048462): eukaryotic translation initiation factor 4E type 2 isoform X1 [K03259]
RBX1 (101031903): E3 ubiquitin-protein ligase RBX1 [K03868; EC 2.3.2.32]
CUL2 (101051445): cullin-2 [K03870]
VHL (104651216): LOW QUALITY PROTEIN: von Hippel-Lindau disease tumor suppressor [K03871]
TCEB1 (101050065): transcription elongation factor B polypeptide 1 isoform X1 [K03872]
101031320: transcription elongation factor B polypeptide 2 [K03873]
TCEB2 (101037906): transcription elongation factor B polypeptide 2 [K03873]
101050933: uncharacterized protein LOC101050933 [K03873]
SERPINE1 (101045388): plasminogen activator inhibitor 1 [K03982]
EGF (101052478): pro-epidermal growth factor [K04357]
EGFR (101047461): epidermal growth factor receptor [K04361; EC 2.7.10.1]
MAP2K1 (101040361): dual specificity mitogen-activated protein kinase kinase 1 [K04368; EC 2.7.12.2]
MAP2K2 (101036151): dual specificity mitogen-activated protein kinase kinase 2 [K04369; EC 2.7.12.2]
MAPK3 (101038546): mitogen-activated protein kinase 3 [K04371; EC 2.7.11.24]
MAPK1 (101043202): mitogen-activated protein kinase 1 [K04371; EC 2.7.11.24]
MKNK1 (101044769): MAP kinase-interacting serine/threonine-protein kinase 1 isoform X2 [K04372; EC 2.7.11.1]
MKNK2 (101053960): LOW QUALITY PROTEIN: MAP kinase-interacting serine/threonine-protein kinase 2 [K04372; EC 2.7.11.1]
AKT1 (101034861): RAC-alpha serine/threonine-protein kinase [K04456; EC 2.7.11.1]
AKT2 (101040766): RAC-beta serine/threonine-protein kinase isoform X1 [K04456; EC 2.7.11.1]
AKT3 (101045714): RAC-gamma serine/threonine-protein kinase isoform X1 [K04456; EC 2.7.11.1]
EP300 (101033803): histone acetyltransferase p300 [K04498; EC 2.3.1.48]
CREBBP (101050224): CREB-binding protein isoform X1 [K04498; EC 2.3.1.48]
CAMK2G (101031635): calcium/calmodulin-dependent protein kinase type II subunit gamma [K04515; EC 2.7.11.17]
CAMK2D (101038342): calcium/calmodulin-dependent protein kinase type II subunit delta isoform X10 [K04515; EC 2.7.11.17]
CAMK2A (101041452): calcium/calmodulin-dependent protein kinase type II subunit alpha isoform X1 [K04515; EC 2.7.11.17]
101041781: LOW QUALITY PROTEIN: calcium/calmodulin-dependent protein kinase type II delta chain-like [K04515; EC 2.7.11.17]
CAMK2B (101052251): calcium/calmodulin-dependent protein kinase type II subunit beta [K04515; EC 2.7.11.17]
INS (101038116): insulin [K04526]
INSR (101028986): insulin receptor isoform X3 [K04527; EC 2.7.10.1]
IFNG (101033464): interferon gamma [K04687]
RPS6KB2 (101033758): ribosomal protein S6 kinase beta-2 isoform X1 [K04688; EC 2.7.11.1]
RPS6KB1 (101038541): ribosomal protein S6 kinase beta-1 isoform X1 [K04688; EC 2.7.11.1]
STAT3 (101049662): signal transducer and activator of transcription 3 [K04692]
RELA (101035406): transcription factor p65 [K04735]
IL6R (101037958): interleukin-6 receptor subunit alpha [K05055]
ERBB2 (101043415): receptor tyrosine-protein kinase erbB-2 isoform X2 [K05083; EC 2.7.10.1]
IGF1R (101039763): insulin-like growth factor 1 receptor isoform X1 [K05087; EC 2.7.10.1]
FLT1 (101053773): vascular endothelial growth factor receptor 1 [K05096; EC 2.7.10.1]
TEK (101039223): angiopoietin-1 receptor isoform X1 [K05121; EC 2.7.10.1]
IFNGR1 (101054160): interferon gamma receptor 1 isoform X1 [K05132]
IFNGR2 (101050965): interferon gamma receptor 2 [K05133]
IL6 (101034757): interleukin-6 [K05405]
EPO (101049694): erythropoietin isoform X1 [K05437]
VEGFA (101032691): vascular endothelial growth factor A isoform X1 [K05448]
IGF1 (101036963): insulin-like growth factor I isoform X3 [K05459]
ANGPT1 (101040183): angiopoietin-1 isoform X1 [K05465]
ANGPT2 (101044719): angiopoietin-2 isoform X2 [K05466]
ANGPT4 (101044031): angiopoietin-4 [K05467]
PLCG2 (101030999): 1-phosphatidylinositol 4,5-bisphosphate phosphodiesterase gamma-2 [K05859; EC 3.1.4.11]
TFRC (101030435): transferrin receptor protein 1 [K06503]
CDKN1B (101030975): cyclin-dependent kinase inhibitor 1B [K06624]
CDKN1A (101041919): cyclin-dependent kinase inhibitor 1 isoform X2 [K06625]
MTOR (101047083): serine/threonine-protein kinase mTOR [K07203; EC 2.7.11.1]
EIF4EBP1 (101029508): eukaryotic translation initiation factor 4E-binding protein 1 [K07205]
101030055: eukaryotic translation initiation factor 4E binding protein 1 [K07205]
SLC2A1 (101049410): solute carrier family 2, facilitated glucose transporter member 1 [K07299]
HIF1A (101044689): hypoxia-inducible factor 1-alpha isoform X2 [K08268]
EPAS1 (101052563): endothelial PAS domain-containing protein 1 [K09095]
ARNT (101038733): aryl hydrocarbon receptor nuclear translocator [K09097]
EGLN3 (101029000): egl nine homolog 3 [K09592; EC 1.14.11.29]
EGLN2 (101045149): egl nine homolog 2 [K09592; EC 1.14.11.29]
EGLN1 (101051675): egl nine homolog 1 [K09592; EC 1.14.11.29]
TLR4 (101043935): toll-like receptor 4 isoform X1 [K10160]
PDK1 (101037963): [Pyruvate dehydrogenase (acetyl-transferring)] kinase isozyme 1, mitochondrial [K12077; EC 2.7.11.2]
NPPA (101042923): natriuretic peptides A [K12334]
NOS2 (101041016): nitric oxide synthase, inducible isoform X1 [K13241; EC 1.14.13.39]
NOS3 (101034220): nitric oxide synthase, endothelial isoform X1 [K13242; EC 1.14.13.39]
TF (101041614): serotransferrin [K14736]
EDN1 (101052988): endothelin-1 isoform X2 [K16366]
TIMP1 (101043914): metalloproteinase inhibitor 1 [K16451]
PRKCB (101039384): protein kinase C beta type isoform X1 [K19662; EC 2.7.11.13]
PRKCG (101032613): protein kinase C gamma type [K19663; EC 2.7.11.13]
101052306: cytochrome b-245 heavy chain [K21421; EC 1.-.-.-]
